# Valine, leucine and isoleucine biosynthesis - Manduca sexta (tobacco hornworm)
KEGG pathway msex00290
Organism: Manduca sexta (tobacco hornworm) (Eukaryotes > Animals > Insects > Lepidoptera)
The steps and any description are KEGG's general ones. This genome's genes are matched to them by orthology.
Class: Metabolism > Amino acid metabolism

## Reactions
  3-Methyl-2-oxobutanoic acid => L-Valine. L-Valine + 2-Oxoglutarate <=> 3-Methyl-2-oxobutanoic acid + L-Glutamate (R01214, EC 2.6.1.42). Catalysed by branched-chain amino acid aminotransferase: Bcat (115445819).
  (S)-3-Methyl-2-oxopentanoic acid => L-Isoleucine. L-Isoleucine + 2-Oxoglutarate <=> (S)-3-Methyl-2-oxopentanoic acid + L-Glutamate (R02199, EC 2.6.1.42). Catalysed by branched-chain amino acid aminotransferase: Bcat.
  L-Threonine => 2-Oxobutanoate. L-Threonine <=> 2-Oxobutanoate + Ammonia (R00996, EC 4.3.1.19). Catalysed by threonine dehydratase: 115446945, 115446940, 115446941, 115446942, 115446944.
  L-Leucine <=> 4-Methyl-2-oxopentanoate. L-Leucine + 2-Oxoglutarate <=> 4-Methyl-2-oxopentanoate + L-Glutamate (R01090, EC 2.6.1.42). Catalysed by branched-chain amino acid aminotransferase: Bcat.
